Organism: Nematostella vectensis. Proteins placed by automatic annotation (unreviewed entries).

Sub-pathway: phosphatidylglycerol from CDP-diacylglycerol
Step 1 of 2: CDP-diacylglycerol--glycerol-3-phosphate 1-phosphatidyltransferase (EC 2.7.8.5). Genes: NEMVEDRAFT_v1g208351 (A7S8B9)
  a CDP-1,2-diacyl-sn-glycerol + sn-glycerol 3-phosphate = a 1,2-diacyl-sn-glycero-3-phospho-(1'-sn-glycero-3'-phosphate) + CMP + H(+) [RHEA:12593]

Pathway: phosphatidylglycerol biosynthesis (phospholipid metabolism) in Nematostella vectensis.
